Organism: Hansschlegelia zhihuaiae. Proteins placed by automatic annotation (unreviewed entries).

Sub-pathway: XMP from IMP
Step 1 of 1: IMP dehydrogenase (EC 1.1.1.205). Genes: guaB (EK403_21775, A0A4Q0M3E3)
  IMP + NAD(+) + H2O = XMP + NADH + H(+) [RHEA:11708]

Pathway: XMP biosynthesis via de novo pathway (purine metabolism) in Hansschlegelia zhihuaiae.
